23S rRNA modification in Colwellia psychrerythraea 34H BAA-681

Genome GCF_000012325.1 (Gammaproteobacteria); 10 of 12 orthologous groups present.

- RlmE, 23S rRNA U2552 (ribose-2'-O)-methylase RlmE/FtsJ (COG0293; EC 2.1.1.166): CPS_RS15410 (WP_011044213.1, 209 aa)
- RlmF, 23S rRNA A1618 N6-methylase RlmF (COG3129; EC 2.1.1.181): CPS_RS10095 (WP_011043082.1, 301 aa)
- RlmH, 23S rRNA pseudoU1915 N3-methylase RlmH (COG1576; EC 2.1.1.177): CPS_RS07610 (WP_011042548.1, 156 aa)
- RlmJ, 23S rRNA A2030 N6-methylase RlmJ (COG2961; EC 2.1.1.266): CPS_RS14340 (WP_011043988.1, 295 aa)
- RlmK, 23S rRNA G2069 N7-methylase RlmK or C1962 C5-methylase RlmI (COG1092; EC 2.1.1.264): CPS_RS10000 (WP_011043066.1, 396 aa), CPS_RS14670 (WP_011044048.1, 715 aa), CPS_RS19735 (WP_011045135.1, 299 aa)
- RlmL, 23S rRNA G2445 N2-methylase RlmL (COG0116; EC 2.1.1.173): CPS_RS14670 (WP_011044048.1, 715 aa)
- RlmM, 23S rRNA C2498 (ribose-2'-O)-methylase RlmM (COG2933; EC 2.1.1.186): CPS_RS15810 (WP_011044301.1, 368 aa)
- RlmN, 23S rRNA A2503 and tRNA A37 adenine C2-methylase RlmN (COG0820; EC 2.1.1.192): CPS_RS19070 (WP_011044986.1, 386 aa)
- RlhA, 23S rRNA C2501 and tRNA U34 5'-hydroxylation protein RlhA/YrrN/YrrO (COG0826): CPS_RS05135 (WP_011041992.1, 783 aa), CPS_RS05360 (WP_011042039.1, 463 aa), CPS_RS09465 (WP_011042951.1, 331 aa), CPS_RS09470 (WP_011042952.1, 293 aa)
- RluA, 23S rRNA- or tRNA-specific pseudouridine synthase RluA (COG0564; EC 5.4.99.28;EC 5.4.99.29): CPS_RS02395 (WP_011041397.1, 567 aa), CPS_RS10195 (WP_011043104.1, 360 aa), CPS_RS16320 (WP_011044403.1, 304 aa), CPS_RS16460 (WP_011044433.1, 318 aa), CPS_RS17500 (WP_011044659.1, 324 aa), CPS_RS18255 (WP_011044816.1, 230 aa), CPS_RS20250 (WP_011045249.1, 227 aa)
Not found in this genome: MrnC (COG1939), YhaM (COG3481)
